A KEGG organism pathway
Organism: Dipodomys ordii (Ord's kangaroo rat) (Eukaryotes > Animals > Mammals > Rodents)
The steps and any description are KEGG's general ones. This genome's genes are matched to them by orthology.

[Genes]
105987275: S-phase kinase-associated protein 1-like [K03094]
Skp1 (105996787): S-phase kinase-associated protein 1 [K03094]
Csnk2b (105997073): casein kinase II subunit beta [K03115]
Max (105986278): protein max isoform X1 [K04453]
Crebbp (105981875): CREB-binding protein [K04498; EC 2.3.1.48]
Ep300 (105991983): histone acetyltransferase p300 [K04498; EC 2.3.1.48]
Tfdp1 (105990443): transcription factor Dp-1 isoform X1 [K04683]
Hdac1 (105988767): histone deacetylase 1 [K06067; EC 3.5.1.98]
Hdac2 (105998184): histone deacetylase 2 isoform X1 [K06067; EC 3.5.1.98]
Ube2d1 (105986346): ubiquitin-conjugating enzyme E2 D1 [K06689; EC 2.3.2.23]
Ube2d3 (105991198): ubiquitin-conjugating enzyme E2 D3 [K06689; EC 2.3.2.23]
105992140: ubiquitin-conjugating enzyme E2 D4-like [K06689; EC 2.3.2.23]
105992811: ubiquitin-conjugating enzyme E2 D2 [K06689; EC 2.3.2.23]
Ube2d4 (105998281): ubiquitin-conjugating enzyme E2 D4 isoform X1 [K06689; EC 2.3.2.23]
Bap1 (105996609): ubiquitin carboxyl-terminal hydrolase BAP1 isoform X1 [K08588; EC 3.4.19.12]
Yy2 (105993250): transcription factor YY2 [K09201]
E2f6 (105983778): transcription factor E2F6 isoform X1 [K09390]
Foxk1 (105990868): forkhead box protein K1 [K09404]
Foxk2 (105998388): forkhead box protein K2 [K09404]
Ogt (105997280): UDP-N-acetylglucosamine--peptide N-acetylglucosaminyltransferase 110 kDa subunit isoform X1 [K09667; EC 2.4.1.255]
Kdm2a (105989077): lysine-specific demethylase 2A [K10276; EC 1.14.11.27]
Kdm2b (105990689): lysine-specific demethylase 2B isoform X1 [K10276; EC 1.14.11.27]
Rnf2 (105989620): E3 ubiquitin-protein ligase RING2 [K10695; EC 2.3.2.27]
Ring1 (105999827): E3 ubiquitin-protein ligase RING1 [K10695; EC 2.3.2.27]
Rbbp4 (105988800): histone-binding protein RBBP4 [K10752]
Ezh2 (105989599): histone-lysine N-methyltransferase EZH2 isoform X1 [K11430; EC 2.1.1.356]
Cbx4 (106001177): E3 SUMO-protein ligase CBX4 [K11452; EC 2.3.2.-]
Cbx6 (106002917): chromobox protein 6 [K11453]
Cbx7 (105991992): chromobox protein 7 [K11454]
106000665: chromobox protein 8 [K11455]
Phc2 (105988791): polyhomeotic-like protein 2 [K11457]
Phc3 (105985637): polyhomeotic-like protein 3 [K11458]
105984494: polycomb complex protein BMI-1 [K11459]
Pcgf2 (106000788): polycomb group RING finger protein 2 [K11460]
Scmh1 (105986208): polycomb protein SCMH1 [K11461]
Eed (105984084): polycomb protein EED [K11462]
Suz12 (105985656): polycomb protein SUZ12 [K11463]
Scml2 (105997636): sex comb on midleg-like protein 2 [K11465]
Phf1 (105999889): PHD finger protein 1 isoform X1 [K11467]
Yaf2 (105987523): YY1-associated factor 2 [K11468]
Rybp (105981265): RING1 and YY1-binding protein [K11469]
Pcgf6 (105986765): polycomb group RING finger protein 6 [K11470]
Asxl1 (105981483): additional sex combs-like protein [K11471]
Asxl2 (105983733): additional sex combs-like protein [K11471]
Asxl3 (105984630): additional sex combs-like protein [K11471]
Jarid2 (105996384): protein Jumonji [K11478]
Aurkb (105983344): aurora kinase B isoform X1 [K11479; EC 2.7.11.1]
Mtf2 (105987078): metal-response element-binding transcription factor 2 [K11485]
Phf19 (105996169): PHD finger protein 19 isoform X1 [K11486]
Pcgf1 (105999563): polycomb group RING finger protein 1 [K11487]
Pcgf3 (105991343): polycomb group RING finger protein 3 [K11488]
Pcgf5 (105999383): polycomb group RING finger protein 5 [K11489]
Cbx3 (105991711): chromobox protein homolog 3 [K11586]
105994671: chromobox protein homolog 3 [K11586]
Rbbp7 (105997634): histone-binding protein RBBP7 [K11659]
Dcaf7 (105998537): DDB1- and CUL4-associated factor 7 isoform X1 [K11805]
Usp7 (105981866): ubiquitin carboxyl-terminal hydrolase 7 [K11838; EC 3.4.19.12]
Usp45 (105990067): ubiquitin carboxyl-terminal hydrolase 45 [K11844; EC 3.4.19.12]
Usp16 (105994092): ubiquitin carboxyl-terminal hydrolase 16 isoform X1 [K11844; EC 3.4.19.12]
Tex10 (105990820): pre-rRNA-processing protein IPI1 [K14827]
Wdr5b (105987928): COMPASS component SWD3 [K14963]
Wdr5 (105995657): COMPASS component SWD3 [K14963]
Hcfc1 (106000166): host cell factor 1 isoform X1 [K14966]
Ezh1 (106003218): histone-lysine N-methyltransferase EZH1 isoform X1 [K17451; EC 2.1.1.356]
Aebp2 (105992230): zinc finger protein AEBP2 [K17452]
Auts2 (105998463): autism susceptibility gene 2 protein [K23214]
Bcor (105993487): bcl-6 corepressor [K23215]
Mbd5 (105996670): methyl-CpG-binding domain protein 5 [K23219]
Mga (105981101): MAX gene-associated protein [K23399]
Bcorl1 (105986902): BCL-6 corepressor-like protein 1 [K26199]
Fbrs (105982005): fibrosin-1 [K26253]
Epop (106003010): elongin BC and Polycomb repressive complex 2-associated protein [K26259]
105986567: ligand-dependent corepressor [K26260]
Lcor (105986726): ligand-dependent corepressor [K26260]
Sfmbt2 (105980513): scm-like with four MBT domains protein [K26269]
Sfmbt1 (105996607): scm-like with four MBT domains protein [K26269]
Mbd6 (105989472): methyl-CpG-binding domain protein 6 [K26585]

The pathway described above: Polycomb repressive complex - Dipodomys ordii (Ord's kangaroo rat)
KEGG pathway dord03083
Class: Genetic Information Processing > Chromosome
